# Hormone signaling - Populus nigra (Lombardy poplar)
KEGG pathway pnz04081
Organism: Populus nigra (Lombardy poplar) (Eukaryotes > Plants > Eudicots > Willow family)
Projected from a reference pathway through KEGG orthologs, so not all of it need apply to this organism.
Class: Environmental Information Processing > Signaling molecules and interaction

Genes:
- 133673005: adiponectin receptor [K07297]
- 133673762: adiponectin receptor [K07297]
- 133674768: adiponectin receptor [K07297]
- 133676624: solute carrier family 40 (iron-regulated transporter), member 1 [K14685]
- 133676753: solute carrier family 40 (iron-regulated transporter), member 1 [K14685]
- 133680290: guanine nucleotide-binding protein G(I)/G(S)/G(T) subunit beta-1 [K04536]
- 133682789: adiponectin receptor [K07297]
- 133688158: adiponectin receptor [K07297]
- 133699851: guanine nucleotide-binding protein G(I)/G(S)/G(T) subunit beta-1 [K04536]

Compounds on the reference map, across all species:
L-Noradrenaline; 3',5'-Cyclic AMP; L-Adrenaline; 3',5'-Cyclic GMP; Estradiol-17beta; Thyroxine; Corticotropin; beta-Endorphin; Triiodothyronine; alpha-Melanotropin; Dopamine; Fe2+; Fe3+; Urodilatin; Glucagon-like peptide 1; Calcitonin gene-related peptide 1; Calcitonin gene-related peptide 2; beta-Melanotropin; gamma-Melanotropin
